EMBL GEMs Thermocrispum agreste DSM 44070: genome-scale metabolic model of Thermocrispum agreste DSM 44070
Built automatically with CarveMe from the RefSeq genome (Machado et al. 2018, PMID 30192979).

The model has 1301 reactions, 945 metabolites and 734 genes. Metabolites by compartment: cytosol 700, extracellular space 124, periplasm 121.
The model file names no subsystems; reactions are grouped by the subsystem or pathway that their identifiers have in BiGG, VMH, KEGG or MetaCyc, so a group may be only a fragment of its pathway.

Subsystems (reactions, genes):
- Exchange and demand reactions: 126, 0
- Cofactor and Prosthetic Group Biosynthesis: 105, 90
- Transport, Inner Membrane: 96, 49
- Nucleotide Salvage Pathway: 95, 62
- Alternate Carbon Metabolism: 72, 69
- Transport: 60, 50
- Cell Envelope Biosynthesis: 57, 36
- Glycerophospholipid metabolism: 47, 18
- Membrane Lipid Metabolism: 45, 28
- Transport, Outer Membrane Porin: 30, 1
- Transport, extracellular: 30, 17
- Inorganic Ion Transport and Metabolism: 25, 12
- Arginine and proline metabolism: 24, 26
- Purine and Pyrimidine Biosynthesis: 22, 26
- Tyrosine, Tryptophan, and Phenylalanine Metabolism: 20, 17
- Valine, leucine, and isoleucine metabolism: 19, 18
- Methionine Metabolism: 18, 12
- Glycolysis / Gluconeogenesis: 18, 27
- Oxidative Phosphorylation: 18, 23
- Reactions with no subsystem: 16, 10
- Histidine metabolism: 15, 15
- Folate Metabolism: 14, 12
- Threonine and Lysine Metabolism: 13, 16
- Murein Recycling: 12, 16
- Citric Acid Cycle: 12, 20
- Transport, Outer Membrane: 11, 1
- Membrane Metabolism: 11, 2
- Pentose phosphate pathway: 10, 10
- Glycine and Serine Metabolism: 9, 11
- 4 hydroxyphenylacetate catabolism: 8, 6
- Pyruvate metabolism: 8, 7
- Cysteine Metabolism: 8, 14
- Redox Metabolism: 8, 7
- Nitrogen metabolism: 8, 5
- Fatty Acid Metabolism: 8, 5
- Murein Biosynthesis: 8, 4
- Aromatic Compounds Degradation, B Ketoadipate pathway: 7, 4
- Sulfur metabolism: 7, 3
- Amino acids and related molecules: 7, 6
- Vitamins and Cofactor Biosynthesis: 6, 4
- Alanine and Aspartate Metabolism: 6, 9
- Carbohydrates and related molecules: 6, 3
- Lysine metabolism: 6, 4
- Fatty acid activation: 6, 8
- Anaplerotic Reactions: 6, 6
- Lipids: 5, 4
- Polyprenyl Metabolism: 5, 2
- TCA cycle: 4, 3
- Methylglyoxal Metabolism: 4, 6
- Aromatic Compound degradation: 4, 1
- Valine, leucine and isoleucine degradation: 4, 3
- Glutamate metabolism: 4, 7
- Lipopolysaccharide Biosynthesis / Recycling: 4, 0
- Fatty Acid Degradation: 3, 8
- Propanoate metabolism: 3, 8
- Pyrimidine metabolism: 3, 2
- Fructose and mannose metabolism: 3, 4
- Phosphate and sulfur: 3, 1
- Membrane bioenergetics: 3, 2
- Galactose metabolism: 3, 2
- Glyoxylate and dicarboxylate metabolism: 3, 3
- Glycine, serine, alanine, and threonine metabolism: 3, 3
- Glycolysis: 2, 2
- Nucleotide Metabolism: 2, 2
- Purine synthesis: 2, 1
- Amino Acid Metabolism: 2, 3
- Glycine, serine and threonine metabolism: 2, 3
- Alternate Carbon and Nitrogen source, Amines and Polyamines Metabolism: 2, 2
- Starch and sucrose metabolism: 2, 2
- Butanoate metabolism: 2, 2
- Aromatic Compounds Degradation, Toluene Pathway: 2, 2
- Other Amino Acid Metabolism: 2, 4
- Riboflavin metabolism: 2, 1
- Glucan Metabolism: 2, 2
- Tyrosine metabolism: 2, 2
- Laminarine Metabolism: 2, 2
- Biomass and maintenance functions: 2, 3
- Gluconeogenesis: 2, 3
- Cofactor Metabolism: 2, 2
- Xylan Metabolism: 2, 1
- Benzoate degradation: 1, 2
- Aminosugars metabolism: 1, 1
- Thiamine metabolism: 1, 1
- IMP Biosynthesis: 1, 3
- Ubiquinone Biosynthesis: 1, 1
- ATP-driven transport: 1, 3
- Cellulose Metabolism: 1, 0
- Transport, ABC system: 1, 3
- Folate biosynthesis: 1, 0
- UTP/CTP de novo Synthesis: 1, 1
- Fatty acid synthesis: 1, 0
- Methane metabolism: 1, 2
- Wood Ljungadhl Pathway: 1, 1
- Photosynthesis: 1, 0
- Respiratory chain: 1, 2
- One carbon pool by folate: 1, 2
- Glycerolipid metabolism: 1, 1
- Glyoxylate Metabolism: 1, 1
- Terpenoid backbone biosynthesis: 1, 1
- Central Metabolism: 1, 3
- Channel-type facilitator: 1, 3
- Inositol phosphate metabolism: 1, 1
- 1 2 Propanediol Catabolism: 1, 1
- Inositol Metabolism: 1, 1
- NAD Metabolism: 1, 1
- Nicotinate and nicotinamide metabolism: 1, 1
- Purine metabolism: 1, 1
- Other: 1, 0
- Glutathione metabolism: 1, 1
- Photorespiration/Glyoxylate Degredation: 1, 0
- Aromatic Acid Breakdown: 1, 1
- Respiration: 1, 1
- CoA Biosynthesis: 1, 1
- Vitamin B6 metabolism: 1, 1
- Pyridoxine Metabolism: 1, 1
- Nucleotides: 1, 2
- Secondary transporters: 1, 0
- Oxidoreduction of electron transfer metabolites: 1, 1
- Cofactor and Prosthetic Group Metabolism: 1, 3
- Tryptophan metabolism: 1, 2
- Nucleotides and nucleic acids: 1, 0

Biomass reaction Biomass reaction: 0.000215957 10-Formyltetrahydrofolate + 0.497466 L-Alanine + 0.000215957 S-Adenosyl-L-methionine + 0.286451 L-Arginine + 0.233442 L-Asparagine + 0.233442 L-Aspartate + 52.4155 ATP + 0.00504062 Calcium + 0.00504062 Chloride + 0.000557809 Coenzyme A + 9.68419e-05 Co2+ + 0.129292 CTP + 0.000686609 Cu2+ + 0.0886878 L-Cysteine + 0.0253397 DATP + 0.0261638 DCTP + 0.0261638 DGTP + 0.0253397 DTTP + 0.000215957 Flavin adenine dinucleotide oxidized + 0.00650293 Fe2+ + 0.00756142 Fe3+ + 0.254849 L-Glutamine + 0.254849 L-Glutamate + 0.59329 Glycine + 0.208303 GTP + 47.0666 H2O + 0.0917461 L-Histidine + 0.281354 L-Isoleucine + 0.189029 Potassium + 0.436303 L-Leucine + 0.332324 L-Lysine + 0.148832 L-Methionine + 0.00840103 Magnesium + 0.000215957 5,10-Methylenetetrahydrofolate + 0.000669178 Mn2+ + 9.68419e-05 Menaquinol 8 + 0.00177318 Nicotinamide adenine dinucleotide + 0.000432883 Nicotinamide adenine dinucleotide phosphate + 0.179414 L-Phenylalanine + 0.214074 L-Proline + 0.000215957 Pyridoxal 5'-phosphate + 0.000215957 Riboflavin + 0.208977 L-Serine + 0.004201 Sulfate + 0.000215957 5,6,7,8-Tetrahydrofolate + 0.000215957 Thiamine diphosphate + 0.245675 L-Threonine + 0.0550478 L-Tryptophan + 0.133541 L-Tyrosine + 0.0968419 Undecaprenyl-diphospho-N-acetylmuramoyl-(N-acetylglucosamine)-L-ala-D-glu-meso-2,6-diaminopimeloyl-D-ala-D-ala + 0.139553 UTP + 0.409798 L-Valine + 0.000330231 Zinc => 52.2462 ADP + 52.2462 H+ + 52.242 Phosphate + 0.749462 Diphosphate